Biotin biosynthesis in Pantoea coffeiphila

Class: Cofactor biosynthesis. Proteins placed by automatic annotation (unreviewed entries).

Sub-pathway: 7,8-diaminononanoate from 8-amino-7-oxononanoate (SAM route)
Step 1 of 1: adenosylmethionine--8-amino-7-oxononanoate transaminase (EC 2.6.1.62). Genes: bioA (CQW29_02550, A0A2S9IIA4)
  (8S)-8-amino-7-oxononanoate + S-adenosyl-L-methionine = S-adenosyl-4-methylsulfanyl-2-oxobutanoate + (7R,8S)-7,8-diammoniononanoate [RHEA:16861]

Sub-pathway: biotin from 7,8-diaminononanoate
Step 1 of 2: dethiobiotin synthase (EC 6.3.3.3). Genes: bioD (CQW29_25215, A0A2S9I4N6), bioD (CQW29_02570, A0A2S9IIA9)
  (7R,8S)-7,8-diammoniononanoate + CO2 + ATP = (4R,5S)-dethiobiotin + ADP + phosphate + 3 H(+) [RHEA:15805]
Step 2 of 2: biotin synthase (EC 2.8.1.6). Genes: bioB (CQW29_02555, A0A2S9IIB1)
  (4R,5S)-dethiobiotin + (sulfur carrier)-SH + 2 reduced [2Fe-2S]-[ferredoxin] + 2 S-adenosyl-L-methionine = (sulfur carrier)-H + biotin + 2 5'-deoxyadenosine + 2 L-methionine + 2 oxidized [2Fe-2S]-[ferredoxin] [RHEA:22060]

Not placed at a step:
Member: malonyl-[acyl-carrier protein] O-methyltransferase (EC 2.1.1.197). Genes: bioC (CQW29_02565, A0A2S9IIA5)
  malonyl-[ACP] + S-adenosyl-L-methionine = malonyl-[ACP] methyl ester + S-adenosyl-L-homocysteine [RHEA:17105]
Member: 8-amino-7-oxononanoate synthase (EC 2.3.1.47). Genes: bioF (CQW29_02560, A0A2S9IIC4)
  6-carboxyhexanoyl-[ACP] + L-alanine + H(+) = (8S)-8-amino-7-oxononanoate + holo-[ACP] + CO2 [RHEA:42288]
Member: pimeloyl-[acyl-carrier protein] methyl ester esterase (EC 3.1.1.85). Genes: bioH (CQW29_17710, A0A2S9I8K1)
  6-carboxyhexanoyl-[ACP] methyl ester + H2O = 6-carboxyhexanoyl-[ACP] + methanol + H(+) [RHEA:42700]
